Protein modification > phosphorylation > CMGC protein kinase superfamily > protein kinase (MAPK)
Chenopodium quinoa, MapMan bin assignment (PLAZA 5.0)

Identifier: 18.4.3.6
Parent bin: Protein modification > phosphorylation > CMGC protein kinase superfamily

Genes assigned to this bin (18):
AUR62010733, AUR62020998, AUR62030051, AUR62033749, AUR62038111, LOC110694073, LOC110701605, LOC110711858, LOC110711875, LOC110713972, LOC110717895, LOC110718199, LOC110723271, LOC110724774, LOC110731570, LOC110737881, LOC110738704, LOC110740333
